A KEGG organism pathway
Organism: Halothece sp. PCC 7418 (Prokaryotes > Bacteria > Cyanobacteriota > Halothece)
Derived from the reference map by orthology, which does not show that the pathway is active here.

[Interactions and regulation (reference wiring, genes placed by orthology)]
PCC7418_2496 [lpxA] activates KDO2-lipid A.

[Genes]
PCC7418_3397: N-acetylmuramoyl-L-alanine amidase [K01448; EC 3.5.1.28]
PCC7418_3226: cell wall hydrolase/autolysin [K01448; EC 3.5.1.28]
PCC7418_1620: peptidase S1 and S6 chymotrypsin/Hap [K04771; EC 3.4.21.107]
PCC7418_3553: HtrA2 peptidase [K04771; EC 3.4.21.107]
PCC7418_2496: acyl-(acyl-carrier-protein)--UDP-N-acetylglucosamine O-acyltransferase [K00677; EC 2.3.1.129]

Name of this pathway: Cationic antimicrobial peptide (CAMP) resistance - Halothece sp. PCC 7418
KEGG pathway hao01503
Class: Human Diseases > Drug resistance: antimicrobial
